Calvin cycle in Breoghania corrubedonensis

Class: Carbohydrate biosynthesis. Proteins placed by automatic annotation (unreviewed entries).

Member: fructose-bisphosphate aldolase (EC 4.1.2.13). Genes: C8N35_103162 (A0A2T5VB60)
  beta-D-fructose 1,6-bisphosphate = D-glyceraldehyde 3-phosphate + dihydroxyacetone phosphate [RHEA:14729]
